CDP-diacylglycerol biosynthesis in Rhadina sibilatrix

Class: Phospholipid metabolism. Proteins placed by automatic annotation (unreviewed entries).

Sub-pathway: CDP-diacylglycerol from sn-glycerol 3-phosphate
Step 3 of 3: phosphatidate cytidylyltransferase (EC 2.7.7.41). Genes: Cds1 (RHASIB_R08350, A0A7L2N5L6)
  a 1,2-diacyl-sn-glycero-3-phosphate + CTP + H(+) = a CDP-1,2-diacyl-sn-glycerol + diphosphate [RHEA:16229]
  1-hexadecanoyl-2-(5Z,8Z,11Z,14Z-eicosatetraenoyl)-sn-glycero-3-phosphate + CTP + H(+) = 1-hexadecanoyl-2-(5Z,8Z,11Z,14Z-eicosatetraenoyl)-sn-glycero-3-cytidine-5'-diphosphate + diphosphate [RHEA:45652]
  1,2-di-(9Z-octadecenoyl)-sn-glycero-3-phosphate + CTP + H(+) = 1,2-di-(9Z-octadecenoyl)-sn-glycero-3-cytidine-5'-diphosphate + diphosphate [RHEA:45676]
  1,2-di-(5Z,8Z,11Z,14Z)-eicosatetraenoyl-sn-glycero-3-phosphate + CTP + H(+) = 1,2-di-(5Z,8Z,11Z,14Z-eicosatetraenoyl)-sn-glycero-3-cytidine-5'-diphosphate + diphosphate [RHEA:45656]
  1-octadecanoyl-2-(9Z-octadecenoyl)-sn-glycero-3-phosphate + CTP + H(+) = 1-octadecanoyl-2-(9Z-octadecenoyl)-sn-glycero-3-cytidine-5'-diphosphate + diphosphate [RHEA:45664]
  1-octadecanoyl-2-(9Z,12Z-octadecadienoyl)-sn-glycero-3-phosphate + CTP + H(+) = 1-octadecanoyl-2-(9Z,12Z-octadecadienoyl)-sn-glycero-3-cytidine-5'-diphosphate + diphosphate [RHEA:45660]
  1-octadecanoyl-2-(5Z,8Z,11Z,14Z-eicosatetraenoyl)-sn-glycero-3-phosphate + CTP + H(+) = 1-octadecanoyl-2-(5Z,8Z,11Z,14Z-eicosatetraenoyl)-sn-glycero-3-cytidine-5'-diphosphate + diphosphate [RHEA:45648]
  1-octadecanoyl-2-(4Z,7Z,10Z,13Z,16Z,19Z-docosahexaenoyl)-sn-glycero-3-phosphate + CTP + H(+) = 1-octadecanoyl-2-(4Z,7Z,10Z,13Z,16Z,19Z-docosahexaenoyl)-sn-glycero-3-cytidine-5'-diphosphate + diphosphate [RHEA:45668]
  1,2-di-(9Z,12Z-octadecadienoyl)-sn-glycero-3-phosphate + CTP + H(+) = 1,2-di-(9Z,12Z-octadecadienoyl)-sn-glycero-3-cytidine-5'-diphosphate + diphosphate [RHEA:45672]
Step 3 of 3: phosphatidate cytidylyltransferase (EC 2.7.7.41). Genes: Cds2 (RHASIB_R03879, A0A7L2N117)
  a 1,2-diacyl-sn-glycero-3-phosphate + CTP + H(+) = a CDP-1,2-diacyl-sn-glycerol + diphosphate [RHEA:16229]
  1-octadecanoyl-2-(4Z,7Z,10Z,13Z,16Z,19Z-docosahexaenoyl)-sn-glycero-3-phosphate + CTP + H(+) = 1-octadecanoyl-2-(4Z,7Z,10Z,13Z,16Z,19Z-docosahexaenoyl)-sn-glycero-3-cytidine-5'-diphosphate + diphosphate [RHEA:45668]
  1,2-di-(9Z,12Z-octadecadienoyl)-sn-glycero-3-phosphate + CTP + H(+) = 1,2-di-(9Z,12Z-octadecadienoyl)-sn-glycero-3-cytidine-5'-diphosphate + diphosphate [RHEA:45672]
  1,2-di-(9Z-octadecenoyl)-sn-glycero-3-phosphate + CTP + H(+) = 1,2-di-(9Z-octadecenoyl)-sn-glycero-3-cytidine-5'-diphosphate + diphosphate [RHEA:45676]
  1-hexadecanoyl-2-(5Z,8Z,11Z,14Z-eicosatetraenoyl)-sn-glycero-3-phosphate + CTP + H(+) = 1-hexadecanoyl-2-(5Z,8Z,11Z,14Z-eicosatetraenoyl)-sn-glycero-3-cytidine-5'-diphosphate + diphosphate [RHEA:45652]
  1-octadecanoyl-2-(5Z,8Z,11Z,14Z-eicosatetraenoyl)-sn-glycero-3-phosphate + CTP + H(+) = 1-octadecanoyl-2-(5Z,8Z,11Z,14Z-eicosatetraenoyl)-sn-glycero-3-cytidine-5'-diphosphate + diphosphate [RHEA:45648]
  1-octadecanoyl-2-(9Z,12Z-octadecadienoyl)-sn-glycero-3-phosphate + CTP + H(+) = 1-octadecanoyl-2-(9Z,12Z-octadecadienoyl)-sn-glycero-3-cytidine-5'-diphosphate + diphosphate [RHEA:45660]
  1,2-di-(5Z,8Z,11Z,14Z)-eicosatetraenoyl-sn-glycero-3-phosphate + CTP + H(+) = 1,2-di-(5Z,8Z,11Z,14Z-eicosatetraenoyl)-sn-glycero-3-cytidine-5'-diphosphate + diphosphate [RHEA:45656]
  1-octadecanoyl-2-(9Z-octadecenoyl)-sn-glycero-3-phosphate + CTP + H(+) = 1-octadecanoyl-2-(9Z-octadecenoyl)-sn-glycero-3-cytidine-5'-diphosphate + diphosphate [RHEA:45664]

Not placed at a step:
Other members. Genes: Tamm41 (RHASIB_R11485, A0A7L2MRP4)
